A KEGG organism pathway
Organism: Cebidichthys violaceus (monkeyface prickleback) (Eukaryotes > Animals > Fishes > other Teleostei)
Genes are placed on KEGG's reference pathway by orthology. The organism may not use every step.

[Genes]
137873443: 18S ribosomal RNA [K01979]
137873444: 18S ribosomal RNA [K01979]
137873445: 18S ribosomal RNA [K01979]
137877559: 18S ribosomal RNA [K01979]
137877561: 18S ribosomal RNA [K01979]
137877562: 18S ribosomal RNA [K01979]
137878807: 18S ribosomal RNA [K01979]
137879304: 18S ribosomal RNA [K01979]
137879324: 18S ribosomal RNA [K01979]
137882237: 18S ribosomal RNA [K01979]
137883953: 18S ribosomal RNA [K01979]
137884173: 18S ribosomal RNA [K01979]
137884174: 18S ribosomal RNA [K01979]
137884312: 18S ribosomal RNA [K01979]
137886123: 18S ribosomal RNA [K01979]
137886418: 18S ribosomal RNA [K01979]
137887259: 18S ribosomal RNA [K01979]
137887260: 18S ribosomal RNA [K01979]
137888512: 18S ribosomal RNA [K01979]
137888755: 18S ribosomal RNA [K01979]
137890183: 18S ribosomal RNA [K01979]
137890529: 18S ribosomal RNA [K01979]
137870724: 28S ribosomal RNA [K01982]
137870722: 5.8S ribosomal RNA [K01986]
137873428: 5.8S ribosomal RNA [K01986]
137873431: 5.8S ribosomal RNA [K01986]
137873458: 5.8S ribosomal RNA [K01986]
137877571: 5.8S ribosomal RNA [K01986]
137879301: 5.8S ribosomal RNA [K01986]
137879302: 5.8S ribosomal RNA [K01986]
137879303: 5.8S ribosomal RNA [K01986]
137879322: 5.8S ribosomal RNA [K01986]
137879330: 5.8S ribosomal RNA [K01986]
137884172: 5.8S ribosomal RNA [K01986]
137886120: 5.8S ribosomal RNA [K01986]
137886289: 5.8S ribosomal RNA [K01986]
137887189: 5.8S ribosomal RNA [K01986]
137887258: 5.8S ribosomal RNA [K01986]
137888407: 5.8S ribosomal RNA [K01986]
137888510: 5.8S ribosomal RNA [K01986]
137888511: 5.8S ribosomal RNA [K01986]
137888591: 5.8S ribosomal RNA [K01986]
137888662: 5.8S ribosomal RNA [K01986]
137890182: 5.8S ribosomal RNA [K01986]
mrpl1 (137880034): large subunit ribosomal protein L1 [K02863]
mrpl10 (137891959): large subunit ribosomal protein L10 [K02864]
rpl10 (137889712): large subunit ribosomal protein L10e [K02866]
mrpl11 (137875982): large subunit ribosomal protein L11 [K02867]
rpl11 (137872597): large subunit ribosomal protein L11e [K02868]
rpl12 (137882178): large subunit ribosomal protein L12e [K02870]
rpl13a (137884501): large subunit ribosomal protein L13Ae [K02872]
rpl13 (137887694): large subunit ribosomal protein L13e [K02873]
mrpl14 (137883054): large subunit ribosomal protein L14 [K02874]
rpl14 (137882424): large subunit ribosomal protein L14e [K02875]
mrpl15 (137871637): large subunit ribosomal protein L15 [K02876]
rpl15 (137868071): large subunit ribosomal protein L15e [K02877]
mrpl16 (137887887): large subunit ribosomal protein L16 [K02878]
mrpl17 (137891085): large subunit ribosomal protein L17 [K02879]
mrpl18 (137875462): large subunit ribosomal protein L18 [K02881]
rpl18a (137889987): large subunit ribosomal protein L18Ae [K02882]
rpl18 (137891478): large subunit ribosomal protein L18e [K02883]
rpl19 (137878600): large subunit ribosomal protein L19e [K02885]
137886712: large subunit ribosomal protein L19e [K02885]
mrpl2 (137883781): large subunit ribosomal protein L2 [K02886]
mrpl20 (137873682): large subunit ribosomal protein L20 [K02887]
mrpl21 (137885325): large subunit ribosomal protein L21 [K02888]
rpl21 (137888793): large subunit ribosomal protein L21e [K02889]
mrpl22 (137891789): large subunit ribosomal protein L22 [K02890]
rpl22l1 (137872013): large subunit ribosomal protein L22e [K02891]
rpl22 (137873542): large subunit ribosomal protein L22e [K02891]
mrpl23 (137881606): large subunit ribosomal protein L23 [K02892]
rpl23a (137876364): large subunit ribosomal protein L23Ae [K02893]
rpl23 (137882492): large subunit ribosomal protein L23e [K02894]
mrpl24 (137872398): large subunit ribosomal protein L24 [K02895]
rpl24 (137868277): large subunit ribosomal protein L24e [K02896]
rsl24d1 (137881818): large subunit ribosomal protein L24e [K02896]
rpl26 (137875327): large subunit ribosomal protein L26e [K02898]
rpl27a (137881727): large subunit ribosomal protein L27Ae [K02900]
rpl27 (137884105): large subunit ribosomal protein L27e [K02901]
mrpl28 (137880113): large subunit ribosomal protein L28 [K02902]
rpl28 (137869347): large subunit ribosomal protein L28e [K02903]
rpl29 (137873507): large subunit ribosomal protein L29e [K02905]
mrpl3 (137866554): large subunit ribosomal protein L3 [K02906]
mrpl30 (137868311): large subunit ribosomal protein L30 [K02907]
rpl30 (137886254): large subunit ribosomal protein L30e [K02908]
rpl31 (137879171): large subunit ribosomal protein L31e [K02910]
mrpl32 (137891239): large subunit ribosomal protein L32 [K02911]
rpl32 (137887034): large subunit ribosomal protein L32e [K02912]
mrpl33 (137877817): large subunit ribosomal protein L33 [K02913]
mrpl34 (137866612): large subunit ribosomal protein L34 [K02914]
rpl34 (137874627): large subunit ribosomal protein L34e [K02915]
rpl35a (137868466): large subunit ribosomal protein L35Ae [K02917]
rpl35 (137890163): large subunit ribosomal protein L35e [K02918]
mrpl36 (137887998): large subunit ribosomal protein L36 [K02919]
rpl36 (137870460): large subunit ribosomal protein L36e [K02920]
rpl37a (137866076): large subunit ribosomal protein L37Ae [K02921]
rpl37 (137869348): large subunit ribosomal protein L37e [K02922]
rpl39 (137875668): large subunit ribosomal protein L39e [K02924]
uba52 (137890682): ubiquitin-large subunit ribosomal protein L40e [K02927]
rpl36a (137875677): large subunit ribosomal protein L44e [K02929]
rpl4 (137881693): large subunit ribosomal protein L4e [K02930]
137881694: large subunit ribosomal protein L4e [K02930]
rpl6 (137866878): large subunit ribosomal protein L6e [K02934]
mrpl12 (137878309): large subunit ribosomal protein L7/L12 [K02935]
rpl7a (137869321): large subunit ribosomal protein L7Ae [K02936]
rpl7 (137871837): large subunit ribosomal protein L7e [K02937]
rpl8 (137891868): large subunit ribosomal protein L8e [K02938]
mrpl9 (137872730): large subunit ribosomal protein L9 [K02939]
rpl9 (137868588): large subunit ribosomal protein L9e [K02940]
rplp0 (137879568): large subunit ribosomal protein LP0 [K02941]
rplp1 (137890208): large subunit ribosomal protein LP1 [K02942]
rplp2a (137873972): large subunit ribosomal protein LP2 [K02943]
137874208: large subunit ribosomal protein LP2 [K02943]
mrps11 (137887341): small subunit ribosomal protein S11 [K02948]
rps11 (137867955): small subunit ribosomal protein S11e [K02949]
rps12 (137871149): small subunit ribosomal protein S12e [K02951]
rps13 (137881629): small subunit ribosomal protein S13e [K02953]
mrps14 (137892846): small subunit ribosomal protein S14 [K02954]
mrps15 (137891621): small subunit ribosomal protein S15 [K02956]
rps15a (137886539): small subunit ribosomal protein S15Ae [K02957]
rps15 (137866626): small subunit ribosomal protein S15e [K02958]
mrps16 (137873504): small subunit ribosomal protein S16 [K02959]
rps16 (137877373): small subunit ribosomal protein S16e [K02960]
mrps17 (137876483): small subunit ribosomal protein S17 [K02961]
zgc:114188 (137881676): small subunit ribosomal protein S17e [K02962]
137887835: small subunit ribosomal protein S17e [K02962]
mrps18c (137868533): small subunit ribosomal protein S18 [K02963]
mrps18a (137870818): small subunit ribosomal protein S18 [K02963]
rps18 (137891980): small subunit ribosomal protein S18e [K02964]
rps19 (137891461): small subunit ribosomal protein S19e [K02966]
mrps2 (137869302): small subunit ribosomal protein S2 [K02967]
rps20 (137871941): small subunit ribosomal protein S20e [K02969]
mrps21 (137872409): small subunit ribosomal protein S21 [K02970]
rps21 (137889251): small subunit ribosomal protein S21e [K02971]
rps23 (137880626): small subunit ribosomal protein S23e [K02973]
rps24 (137880343): small subunit ribosomal protein S24e [K02974]
137879422: small subunit ribosomal protein S26e [K02976]
rps27a (137888472): ubiquitin-small subunit ribosomal protein S27Ae [K02977]
137870235: small subunit ribosomal protein S27e [K02978]
rps27.1 (137872770): small subunit ribosomal protein S27e [K02978]
rps27l (137881489): small subunit ribosomal protein S27e [K02978]
rps27.2 (137891521): small subunit ribosomal protein S27e [K02978]
rps28 (137866604): small subunit ribosomal protein S28e [K02979]
rps29 (137870832): small subunit ribosomal protein S29e [K02980]
rps2 (137878354): small subunit ribosomal protein S2e [K02981]
faua (137871236): small subunit ribosomal protein S30e [K02983]
rps3a (137885217): small subunit ribosomal protein S3Ae [K02984]
rps3 (137876835): small subunit ribosomal protein S3e [K02985]
rps4x (137874526): small subunit ribosomal protein S4e [K02987]
mrps5 (137888489): small subunit ribosomal protein S5 [K02988]
rps5 (137872803): small subunit ribosomal protein S5e [K02989]
mrps6 (137882642): small subunit ribosomal protein S6 [K02990]
rps6 (137885058): small subunit ribosomal protein S6e [K02991]
mrps7 (137878495): small subunit ribosomal protein S7 [K02992]
137865924: small subunit ribosomal protein S8e [K02995]
mrps9 (137879069): small subunit ribosomal protein S9 [K02996]
rps9 (137890828): small subunit ribosomal protein S9e [K02997]
rpsa (137892123): small subunit ribosomal protein SAe [K02998]
aurkaip1 (137873402): aurora kinase A-interacting protein (small subunit ribosomal protein S38) [K16830]
mrps23 (137874046): small subunit ribosomal protein S23 [K17402]
mrps24 (137868678): small subunit ribosomal protein S24 [K17403]
mrps25 (137886946): small subunit ribosomal protein S25 [K17404]
mrps26 (137877720): small subunit ribosomal protein S26 [K17405]
mrps27 (137867446): small subunit ribosomal protein S27 [K17406]
mrps28 (137866666): small subunit ribosomal protein S28 [K17407]
dap3 (137891597): small subunit ribosomal protein S29 [K17408]
mrps30 (137880029): small subunit ribosomal protein S30 [K17409]
mrps31 (137876761): small subunit ribosomal protein S31 [K17410]
mrps33 (137873561): small subunit ribosomal protein S33 [K17411]
mrps34 (137885627): small subunit ribosomal protein S34 [K17412]
mrps35 (137881759): small subunit ribosomal protein S35 [K17413]
kgd4 (137867061): small subunit ribosomal protein S36 [K17414]
mrpl37 (137866092): large subunit ribosomal protein L37 [K17418]
mrpl41 (137890151): large subunit ribosomal protein L41 [K17422]
mrpl42 (137888087): large subunit ribosomal protein L42 [K17423]
mrpl44 (137876108): large subunit ribosomal protein L44 [K17425; EC 3.1.26.-]
mrpl46 (137887562): large subunit ribosomal protein L46 [K17427]
mrpl47 (137870300): large subunit ribosomal protein L47 [K17428]
mrpl48 (137885887): large subunit ribosomal protein L48 [K17429]
mrpl49 (137889657): large subunit ribosomal protein L49 [K17430]
mrpl51 (137891629): large subunit ribosomal protein L51 [K17432]
mrpl52 (137886005): large subunit ribosomal protein L52 [K17433]
mrpl54 (137870094): large subunit ribosomal protein L54 [K17435]
mrpl55 (137870157): large subunit ribosomal protein L55 [K17436]
ptcd3 (137875188): pentatricopeptide repeat domain-containing protein 3 (small subunit ribosomal protein S39) [K17659]

The pathway described above: Ribosome - Cebidichthys violaceus (monkeyface prickleback)
KEGG pathway cve03010
Class: Genetic Information Processing > Translation
